Mycolic acid biosynthesis - Cutibacterium avidum
KEGG pathway pra00074
Organism: Cutibacterium avidum (Prokaryotes > Bacteria > Actinomycetota > Cutibacterium)
Genes are placed on KEGG's reference pathway by orthology. The organism may not use every step.
Class: Metabolism > Lipid metabolism

Mycolic acids are alpha-alkyl, beta-hydroxy long-chain fatty acids, which are essential components of the cell walls of mycobacteria and related bacteria such as Nocardia and Rhodococcus. The structures of mycolic acids are composed of a meromycolic chain and an alpha-branch. Functional groups and carbon chain lengths vary depending on the genus, species and strain levels of bacteria. Corynebacteria also synthesize mycolic acids, called corynomycolic acids, which are shorter and less modified than mycobacterial mycolic acids. In mycobacteria, the biosynthetic pathway starts with de novo synthesis and elongation of fatty acids by FAS I and FAS II, respectively. FAS II products undergo further elongation, desaturation and modification to produce meromycolic acids, while carboxylation of very-long-chain acyl-CoA further elongated by FAS I yields carboxyacyl-CoA (alpha-branch). Mycolic beta-ketoester formed by condensation of the activated meromycolic chain and the carboxylated acyl chain, upon reduction, leads to the mature mycolate, TMM (trehalose monomycolate). Mycolyltransferase (Ag85) then catalyzes the transfer of a mycolate from TMM to the cell wall arabinogalactan and to other TMMs to form mAGP and TDM (trehalose dimycolate), respectively.

[Reactions]
* Acetyl-CoA => Malonyl-CoA. ATP + Acetyl-CoA + HCO3- <=> ADP + Orthophosphate + Malonyl-CoA (R00742, EC 6.4.1.2). Catalysed by acetyl-CoA/propionyl-CoA/long-chain acyl-CoA carboxylase, biotin carboxylase, biotin carboxyl carrier protein: PALO_02370.
* Malonyl-CoA + Acyl-carrier protein => Malonyl-[acyl-carrier protein]. Malonyl-CoA + Acyl-carrier protein <=> CoA + Malonyl-[acyl-carrier protein] (R01626, EC 2.3.1.39). Catalysed by [acyl-carrier-protein] S-malonyltransferase: PALO_06125.
* Long-chain trans-2-enoyl-[acyl-carrier protein] => Long-chain acyl-[acyl-carrier protein]. Long-chain acyl-[acyl-carrier protein] + NAD+ <=> Long-chain trans-2-enoyl-[acyl-carrier protein] + NADH + H+ (R13261, EC 1.3.1.118). Catalysed by meromycolic acid enoyl-[acyl-carrier protein] reductase: PALO_03315.
* Very-long-chain trans-2-enoyl-[acyl-carrier protein] => Very-long-chain acyl-[acyl-carrier protein]. Very-long-chain acyl-[acyl-carrier protein] + NAD+ <=> Very-long-chain trans-2-enoyl-[acyl-carrier protein] + NADH + H+ (R13265, EC 1.3.1.118). Catalysed by meromycolic acid enoyl-[acyl-carrier protein] reductase: PALO_03315.
* Ultra-long-chain mono-unsaturated trans-2-enoyl-[acyl-carrier protein] => Ultra-long-chain mono-unsaturated acyl-[acyl-carrier protein]. Ultra-long-chain mono-unsaturated acyl-[acyl-carrier protein] + NAD+ <=> Ultra-long-chain mono-unsaturated trans-2-enoyl-[acyl-carrier protein] + NADH + H+ (R13269, EC 1.3.1.118). Catalysed by meromycolic acid enoyl-[acyl-carrier protein] reductase: PALO_03315.
* Ultra-long-chain di-unsaturated trans-2-enoyl-[acyl-carrier protein] => Ultra-long-chain di-unsaturated acyl-[acyl-carrier protein]. Ultra-long-chain di-unsaturated acyl-[acyl-carrier protein] + NAD+ <=> Ultra-long-chain di-unsaturated trans-2-enoyl-[acyl-carrier protein] + NADH + H+ (R13273, EC 1.3.1.118). Catalysed by meromycolic acid enoyl-[acyl-carrier protein] reductase: PALO_03315.
* Very-long-chain acyl-CoA => Very-long-chain alpha-carboxyacyl-CoA. ATP + Very-long-chain acyl-CoA + HCO3- <=> ADP + Orthophosphate + Very-long-chain alpha-carboxyacyl-CoA (R13256, EC 6.4.1.-). Catalysed by acetyl-CoA/propionyl-CoA/long-chain acyl-CoA carboxylase, biotin carboxylase, biotin carboxyl carrier protein: PALO_02370; propionyl-CoA/long-chain acyl-CoA carboxylase carboxyl transferase subunit: PALO_02415.
* Apo-[acyl-carrier protein] => Acyl-carrier protein. CoA + Apo-[acyl-carrier protein] <=> Adenosine 3',5'-bisphosphate + Acyl-carrier protein (R01625, EC 2.7.8.7). Catalysed by holo-[acyl-carrier protein] synthase: acpS (PALO_02025).

[Compounds on the reference map, across all species]
Acetyl-CoA; D-Glucose; Malonyl-CoA; Acyl-carrier protein; alpha,alpha-Trehalose; Malonyl-[acyl-carrier protein]; Long-chain acyl-CoA; Apo-[acyl-carrier protein]; Long-chain acyl-[acyl-carrier protein]; Very-long-chain acyl-CoA; Glucose monomycolate; Very-long-chain alpha-carboxyacyl-CoA; Long-chain 3-oxoacyl-[acyl-carrier protein]; Long-chain (3R)-3-hydroxyacyl-[acyl-carrier protein]; Long-chain trans-2-enoyl-[acyl-carrier protein]; Very-long-chain acyl-[acyl-carrier protein]; Very-long-chain 3-oxoacyl-[acyl-carrier protein]; Very-long-chain (3R)-3-hydroxyacyl-[acyl-carrier protein]; Very-long-chain trans-2-enoyl-[acyl-carrier protein]; Ultra-long-chain mono-unsaturated acyl-[acyl-carrier protein]; Ultra-long-chain mono-unsaturated 3-oxo-fatty acyl-[acyl-carrier protein]; Ultra-long-chain mono-unsaturated (3R)-3-hydroxyacyl-[acyl-carrier protein]; Ultra-long-chain mono-unsaturated trans-2-enoyl-[acyl-carrier protein]; Ultra-long-chain di-unsaturated acyl-[acyl-carrier protein]; Ultra-long-chain di-unsaturated 3-oxo-fatty acyl-[acyl-carrier protein]; Ultra-long-chain di-unsaturated (3R)-3-hydroxyacyl-[acyl-carrier protein]; Ultra-long-chain di-unsaturated trans-2-enoyl-[acyl-carrier protein]; Meromycolic acid; Meromycoloyl-[acp Pks13]; Trehalose mycolic-beta-ketoester; Trehalose monomycolate; Trehalose dimycolate; Mycolic acid; mAGP

[Related pathways]
* Fatty acid biosynthesis; Starch and sucrose metabolism
